NAD biosynthesis in Sulfobacillus acidophilus TPY

Genome GCA_000219855.1 (Clostridia); 6 of 9 orthologous groups present.

- NadB, Aspartate oxidase (COG0029; EC 1.4.3.16): TPY_3408 (AEJ41560.1, 495 aa)
- NadA, Quinolinate synthase (COG0379; EC 2.5.1.72): TPY_3407 (AEJ41559.1, 311 aa)
- NadC, Nicotinate-nucleotide pyrophosphorylase (COG0157; EC 2.4.2.19): TPY_3409 (AEJ41561.1, 279 aa)
- NadD, Nicotinate mononucleotide adenylyltransferase (COG1057; EC 2.7.7.18): TPY_0659 (AEJ38854.1, 217 aa)
- NadE, NAD+ synthase (COG0171; EC 6.3.1.5): TPY_3512 (AEJ41664.1, 564 aa)
- PncC, Nicotinamide mononucleotide deamidase (COG1546; EC 3.5.1.42): TPY_1658 (AEJ39839.1, 421 aa)
Not found in this genome: PncB (COG1488), NadR (COG1056), NadR3 (COG3172)
